# RNA processing > pre-mRNA splicing > spliceosome assembly and disassembly > Intron-Lariat Spliceosome (ILS) complex > helicase component Prp43

Organism: Panicum hallii
Source: MapMan bin assignment (PLAZA 5.0)

Genes assigned to this bin (1):
- Pahal.9G487900

Identifier: 16.2.7.3.3
Parent bin: RNA processing > pre-mRNA splicing > spliceosome assembly and disassembly > Intron-Lariat Spliceosome (ILS) complex
